Xylan degradation in Amycolatopsis bartoniae

Class: Glycan degradation. Proteins placed by automatic annotation (unreviewed entries).

Other members. Genes: xynA (GCM10017566_69990, A0A8H9MEA2)
